UMP biosynthesis via de novo pathway in Dactylellina haptotyla CBS 200.50

Class: Pyrimidine metabolism. Proteins placed by automatic annotation (unreviewed entries).

Sub-pathway: (S)-dihydroorotate from bicarbonate
Step 2 of 3: aspartate carbamoyltransferase (EC 2.1.3.2); carbamoyl-phosphate synthase (glutamine-hydrolyzing) (EC 6.3.5.5); carbamoyl-phosphate synthase (ammonia) (EC 6.3.4.16); glutaminase (EC 3.5.1.2). Genes: H072_8212 (S8A4W0)
  carbamoyl phosphate + L-aspartate = N-carbamoyl-L-aspartate + phosphate + H(+) [RHEA:20013]
  hydrogencarbonate + L-glutamine + 2 ATP + H2O = carbamoyl phosphate + L-glutamate + 2 ADP + phosphate + 2 H(+) [RHEA:18633]
  hydrogencarbonate + NH4(+) + 2 ATP = carbamoyl phosphate + 2 ADP + phosphate + 2 H(+) [RHEA:18029]
  L-glutamine + H2O = L-glutamate + NH4(+) [RHEA:15889]

Sub-pathway: UMP from orotate
Step 1 of 2: orotate phosphoribosyltransferase (EC 2.4.2.10). Genes: H072_11189 (S8A2Q0)
  orotidine 5'-phosphate + diphosphate = orotate + 5-phospho-alpha-D-ribose 1-diphosphate [RHEA:10380]
Step 2 of 2: orotidine-5'-phosphate decarboxylase (EC 4.1.1.23). Genes: H072_2537 (S8AKR2)
  orotidine 5'-phosphate + H(+) = UMP + CO2 [RHEA:11596]

Not placed at a step:
Other members. Genes: H072_10261 (S8BAP7), H072_2198 (S8BWT8)
